Organism: Sulfurimonas denitrificans DSM 1251. Proteins placed by automatic annotation (unreviewed entries).

Sub-pathway: coproporphyrinogen-III from 5-aminolevulinate
Step 1 of 4: porphobilinogen synthase (EC 4.2.1.24). Genes: Suden_0385 (Q30TL5)
  2 5-aminolevulinate = porphobilinogen + 2 H2O + H(+) [RHEA:24064]

Sub-pathway: protoporphyrinogen-IX from coproporphyrinogen-III (AdoMet route)
Step 1 of 1: coproporphyrinogen dehydrogenase (EC 1.3.98.3). Genes: Suden_0606 (Q30SZ6)
  coproporphyrinogen III + 2 S-adenosyl-L-methionine = protoporphyrinogen IX + 2 5'-deoxyadenosine + 2 L-methionine + 2 CO2 [RHEA:15425]

Sub-pathway: protoporphyrin-IX from protoporphyrinogen-IX
Step 1 of 1. Genes: Suden_0391 (Q30TK9)
  protoporphyrinogen IX + 3 A = protoporphyrin IX + 3 AH2 [RHEA:62000]

Pathway: protoporphyrin-IX biosynthesis (porphyrin-containing compound metabolism) in Sulfurimonas denitrificans DSM 1251.
